Lipids in Algoriphagus marinus am2
Subsystem of EMBL GEMs Algoriphagus marinus am2, a genome-scale metabolic model of Algoriphagus marinus am2. It holds 6 reactions and 6 genes.
The model file names no subsystems; reactions are grouped by the subsystem or pathway that their identifiers have in BiGG, VMH, KEGG or MetaCyc, so a group may be only a fragment of its pathway.

- Acetyl-CoA + Decanoyl CoA ⇌ 3-Oxododecanoyl-CoA + CoA in the cytosol. Acetyl CoA C acyltransferase  decanoyl CoA (EC 2.3.1.16), encoded by WP_075348784.1.
- Acetyl-CoA + Dodecanoyl CoA n C120CoA ⇌ 3-Oxotetradecanoyl-CoA + CoA in the cytosol. Acetyl CoA C acyltransferase  dodecanoyl CoA, encoded by WP_075348784.1.
- O2 + 2 2-Methylbutanoyl-CoA → 2 H2O + 2 Trans-2-Methylbut-2-enoyl-CoA in the cytosol. Acyl CoA dehydrogenase  2 methylbutnoyl CoA (EC 1.3.99.2), encoded by WP_075348786.1 or WP_075350304.1 or WP_075350904.1.
- NAD+ + Decanoyl CoA ⇌ Trans-Dec-2-enoyl-CoA + H+ + NADH in the cytosol. Acyl CoA dehydrogenase  decanoyl CoA (EC 1.1.1, 1.3.99.3), encoded by WP_075349986.1 or WP_075350304.1.
- NAD+ + Dodecanoyl CoA n C120CoA ⇌ H+ + NADH + Trans Dodec 2 enoyl CoA in the cytosol. Acyl CoA dehydrogenase  dodecanoyl CoA, encoded by WP_075349986.1 or WP_075350304.1.
- NAD+ + 3-Hydroxy-2-methylpropanoate → H+ + NADH + S Methylmalonate semialdehyde in the cytosol. 3 hydroxyacyl CoA dehydrogenase, encoded by WP_075348783.1.